Organism: Prauserella isguenensis. Proteins placed by automatic annotation (unreviewed entries).

Member: anhydro-N-acetylmuramic acid kinase (EC 2.7.1.170). Genes: anmK (FHS23_003388, A0A839S4S8)
  1,6-anhydro-N-acetyl-beta-muramate + ATP + H2O = N-acetyl-D-muramate 6-phosphate + ADP + H(+) [RHEA:24952]

Pathway: peptidoglycan recycling (cell wall biogenesis) in Prauserella isguenensis.
